CTP biosynthesis via de novo pathway in Pontibacter arcticus

Class: Pyrimidine metabolism. Proteins placed by automatic annotation (unreviewed entries).

Sub-pathway: UDP from UMP (UMPK route)
Step 1 of 1: UMP kinase (EC 2.7.4.22). Genes: pyrH (DP923_02170, A0A364RHX9)
  UMP + ATP = UDP + ADP [RHEA:24400]

Sub-pathway: CTP from UDP
Step 2 of 2: CTP synthase (glutamine hydrolyzing) (EC 6.3.4.2). Genes: pyrG (DP923_07335, A0A364RFA5)
  UTP + L-glutamine + ATP + H2O = CTP + L-glutamate + ADP + phosphate + 2 H(+) [RHEA:26426]
  L-glutamine + H2O = L-glutamate + NH4(+) [RHEA:15889]
  UTP + NH4(+) + ATP = CTP + ADP + phosphate + 2 H(+) [RHEA:16597]
